Pdigitatum (Penicillium-GEMs): biotin biosynthesis I
Organism: Penicillium digitatum
3 reactions and 4 genes.
The model file names no subsystems; reactions are grouped by the subsystem or pathway that their identifiers have in BiGG, VMH, KEGG or MetaCyc, so a group may be only a fragment of its pathway.

reaction | equation | compartment | EC | gene rule | PMID
DAPASYN-RXN: no name ENZRXN-8787 | S-adenosyl-L-methionine + 8-amino-7-oxononanoate <=> S-adenosyl-4-methylthio-2-oxobutanoate + 7,8-diaminopelargonate | CCO-CYTOSOL | - | 3209 or 7301 or 3763 | -
DETHIOBIOTIN-SYN-RXN: no name DETHIOBIOTIN-SYN-ENZRXN | ATP + 7,8-diaminopelargonate + CO2 => phosphate + ADP + dethiobiotin + 3 H+ | CCO-CYTOSOL | - | - | -
2.8.1.6-RXN: no name ENZRXN-1121 | a sulfurated + dethiobiotin + 2 a reduced [2Fe-2S] ferredoxin + 2 S-adenosyl-L-methionine => 2 5'-deoxyadenosine + 2 an oxidized [2Fe-2S] ferredoxin + biotin + 2 L-methionine + an unsulfurated | CCO-CYTOSOL | - | 3756 | -

Genes: 3756, 3209, 7301, 3763